Organism: Oryza sativa Japonica Group
Source: MapMan bin assignment (MapMan store resource 541)

Genes assigned to this bin (5):
- LOC4330281 (protein argonaute 1A-like)
- LOC4331253 (protein argonaute 1C-like)
- LOC4342138 (protein argonaute 1D-like)
- LOC9269490 (protein argonaute PNH1-like)
- LOC9270411 (protein argonaute 1B-like)

MapMan bin: RNA processing > mRNA silencing > miRNA pathway > RNA-induced silencing complex (RISC) assembly and export > miRNA recruiting factor (AGO1/AGO10)
Identifier: 16.5.2.2.1
Parent bin: RNA processing > mRNA silencing > miRNA pathway > RNA-induced silencing complex (RISC) assembly and export
